UMP biosynthesis via de novo pathway in Klebsiella pneumoniae subsp. pneumoniae HS11286

Class: Pyrimidine metabolism. Proteins placed by automatic annotation (unreviewed entries).

Sub-pathway: (S)-dihydroorotate from bicarbonate
Step 1 of 3: carbamoyl-phosphate synthase (glutamine-hydrolyzing) (EC 6.3.5.5); glutaminase (EC 3.5.1.2). Genes: carA (KPHS_07520, A0A0H3GI28)
  hydrogencarbonate + L-glutamine + 2 ATP + H2O = carbamoyl phosphate + L-glutamate + 2 ADP + phosphate + 2 H(+) [RHEA:18633]
  L-glutamine + H2O = L-glutamate + NH4(+) [RHEA:15889]
Step 1 of 3: carbamoyl-phosphate synthase (glutamine-hydrolyzing) (EC 6.3.5.5); carbamoyl-phosphate synthase (ammonia) (EC 6.3.4.16). Genes: carB (KPHS_07530, A0A0H3GME8)
  hydrogencarbonate + L-glutamine + 2 ATP + H2O = carbamoyl phosphate + L-glutamate + 2 ADP + phosphate + 2 H(+) [RHEA:18633]
  hydrogencarbonate + NH4(+) + 2 ATP = carbamoyl phosphate + 2 ADP + phosphate + 2 H(+) [RHEA:18029]
Step 2 of 3: aspartate carbamoyltransferase (EC 2.1.3.2). Genes: pyrB (KPHS_05040, A0A0H3GMI1)
  carbamoyl phosphate + L-aspartate = N-carbamoyl-L-aspartate + phosphate + H(+) [RHEA:20013]

Sub-pathway: orotate from (S)-dihydroorotate (quinone route)
Step 1 of 1: dihydroorotate dehydrogenase (quinone) (EC 1.3.5.2). Genes: pyrD (KPHS_18540, A0A0H3GQR8)
  (S)-dihydroorotate + a quinone = orotate + a quinol [RHEA:30187]

Sub-pathway: UMP from orotate
Step 1 of 2: orotate phosphoribosyltransferase (EC 2.4.2.10). Genes: pyrE (KPHS_51450, A0A0H3GXD7)
  orotidine 5'-phosphate + diphosphate = orotate + 5-phospho-alpha-D-ribose 1-diphosphate [RHEA:10380]
Step 2 of 2: orotidine-5'-phosphate decarboxylase (EC 4.1.1.23). Genes: pyrF (KPHS_21850, A0A0H3GNE4)
  orotidine 5'-phosphate + H(+) = UMP + CO2 [RHEA:11596]

Not placed at a step:
Other members. Genes: KPHS_19520 (A0A0H3GLE9), KPHS_19510 (A0A0H3GVG2)
